Menaquinone biosynthesis in Roseomonas mucosa

Class: Quinol/quinone metabolism. Proteins placed by automatic annotation (unreviewed entries).

Sub-pathway: menaquinol from 1,4-dihydroxy-2-naphthoate
Step 2 of 2: demethylmenaquinone methyltransferase (EC 2.1.1.163); 2-methoxy-6-polyprenyl-1,4-benzoquinol methylase (EC 2.1.1.201). Genes: ubiE (APZ41_011995, A0A1S8D6E1)
  a 2-demethylmenaquinol + S-adenosyl-L-methionine = a menaquinol + S-adenosyl-L-homocysteine + H(+) [RHEA:42640]
  a 2-methoxy-6-(all-trans-polyprenyl)benzene-1,4-diol + S-adenosyl-L-methionine = a 5-methoxy-2-methyl-3-(all-trans-polyprenyl)benzene-1,4-diol + S-adenosyl-L-homocysteine + H(+) [RHEA:28286]
